RNA biosynthesis > RNA polymerase I-dependent transcription > TFIf basal transcription factor heterodimer > small subunit
Oryza sativa ssp. indica, MapMan bin assignment (PLAZA 5.0)

Identifier: 15.2.5.1
Parent bin: RNA biosynthesis > RNA polymerase I-dependent transcription > TFIf basal transcription factor heterodimer

Genes assigned to this bin (2):
- OsR498G0100589500.01
- OsR498G0816104600.01
